GDP-alpha-D-mannose biosynthesis in Modicisalibacter muralis

Class: Nucleotide-sugar biosynthesis. Proteins placed by automatic annotation (unreviewed entries).

Sub-pathway: GDP-alpha-D-mannose from alpha-D-mannose 1-phosphate (GTP route)
Step 1 of 1: mannose-1-phosphate guanylyltransferase (EC 2.7.7.13). Genes: SAMN05661010_00020 (A0A1G9ELL9)
  alpha-D-mannose 1-phosphate + GTP + H(+) = GDP-alpha-D-mannose + diphosphate [RHEA:15229]
